1-deoxy-D-xylulose 5-phosphate biosynthesis in Abyssibacter profundi

Class: Metabolic intermediate biosynthesis. Proteins placed by automatic annotation (unreviewed entries).

Sub-pathway: 1-deoxy-D-xylulose 5-phosphate from D-glyceraldehyde 3-phosphate and pyruvate
Step 1 of 1: 1-deoxy-D-xylulose-5-phosphate synthase (EC 2.2.1.7). Genes: dxs (DEH80_10305, A0A363UK54)
  D-glyceraldehyde 3-phosphate + pyruvate + H(+) = 1-deoxy-D-xylulose 5-phosphate + CO2 [RHEA:12605]
